Organism: Photobacterium ganghwense. Proteins placed by automatic annotation (unreviewed entries).

Sub-pathway: lipid IV(A) from (3R)-3-hydroxytetradecanoyl-[acyl-carrier-protein] and UDP-N-acetyl-alpha-D-glucosamine
Step 1 of 6: acyl-[acyl-carrier-protein]--UDP-N-acetylglucosamine O-acyltransferase (EC 2.3.1.129). Genes: lpxA (ABT57_00170, A0A0J1HJG3)
  a (3R)-hydroxyacyl-[ACP] + UDP-N-acetyl-alpha-D-glucosamine = a UDP-3-O-[(3R)-3-hydroxyacyl]-N-acetyl-alpha-D-glucosamine + holo-[ACP] [RHEA:67812]
Step 2 of 6: UDP-3-O-acyl-N-acetylglucosamine deacetylase (EC 3.5.1.108). Genes: lpxC (ABT57_19620, A0A0J1H3N5)
  a UDP-3-O-[(3R)-3-hydroxyacyl]-N-acetyl-alpha-D-glucosamine + H2O = a UDP-3-O-[(3R)-3-hydroxyacyl]-alpha-D-glucosamine + acetate [RHEA:67816]
Step 4 of 6: UDP-2,3-diacylglucosamine diphosphatase (EC 3.6.1.54). Genes: lpxH (ABT57_00635, A0A0J1HI75)
  UDP-2-N,3-O-bis[(3R)-3-hydroxytetradecanoyl]-alpha-D-glucosamine + H2O = 2-N,3-O-bis[(3R)-3-hydroxytetradecanoyl]-alpha-D-glucosaminyl 1-phosphate + UMP + 2 H(+) [RHEA:25213]
Step 6 of 6: tetraacyldisaccharide 4'-kinase (EC 2.7.1.130). Genes: lpxK (ABT57_05090, A0A0J1HGT8)
  a lipid A disaccharide + ATP = a lipid IVA + ADP + H(+) [RHEA:67840]

Pathway: lipid IV(A) biosynthesis (glycolipid biosynthesis) in Photobacterium ganghwense.
